Lipoprotein biosynthesis (diacylglyceryl transfer) in Streptococcus anginosus subsp. whileyi CCUG 39159

Class: Protein modification. Proteins placed by automatic annotation (unreviewed entries).

Member: phosphatidylglycerol--prolipoprotein diacylglyceryl transferase (EC 2.5.1.145). Genes: lgt (HMPREF1043_1243, I0SI37)
  L-cysteinyl-[prolipoprotein] + a 1,2-diacyl-sn-glycero-3-phospho-(1'-sn-glycerol) = an S-1,2-diacyl-sn-glyceryl-L-cysteinyl-[prolipoprotein] + sn-glycerol 1-phosphate + H(+) [RHEA:56712]
